Siroheme biosynthesis in Paraburkholderia rhizosphaerae

Class: Porphyrin-containing compound metabolism. Proteins placed by automatic annotation (unreviewed entries).

Other members. Genes: BX592_11678 (A0A4R8LJZ4)
